A KEGG organism pathway
Organism: Salimicrobium sp. PL1-032A (Prokaryotes > Bacteria > Bacilli > Salimicrobium)
The steps and any description are KEGG's general ones. This genome's genes are matched to them by orthology.
Only part of this genome's gene assignments is listed here.

[Reaction sequence 1 (genes listed for only part of it)]
1) L-Ornithine <=> L-Glutamate 5-semialdehyde. Reaction R00667.
2) L-Glutamate 5-semialdehyde <=> (S)-1-Pyrroline-5-carboxylate. L-Glutamate 5-semialdehyde <=> (S)-1-Pyrroline-5-carboxylate + H2O (R03314). Non-enzymatic.
3) (S)-1-Pyrroline-5-carboxylate <=> L-Proline. L-Proline + NAD+ <=> (S)-1-Pyrroline-5-carboxylate + NADH + H+ (R01248, EC 1.5.1.2). Catalysed by pyrroline-5-carboxylate reductase: proC (U0355_11505). Alternatively: L-Proline + NADP+ <=> (S)-1-Pyrroline-5-carboxylate + NADPH + H+ (R01251, EC 1.5.1.2). Catalysed by pyrroline-5-carboxylate reductase: proC.
4) L-Proline => (S)-1-Pyrroline-5-carboxylate. Reaction R01253.

[Further reactions]
* S-Adenosyl-L-methionine => S-Adenosylmethioninamine. S-Adenosyl-L-methionine + H+ <=> S-Adenosylmethioninamine + CO2 (R00178, EC 4.1.1.50). Catalysed by S-adenosylmethionine decarboxylase: speD (U0355_05510).
* N4-Acetylaminobutanal => 4-Acetamidobutanoate. N4-Acetylaminobutanal + NAD+ + H2O <=> 4-Acetamidobutanoate + NADH + H+ (R05050, EC 1.2.1.3). Catalysed by aldehyde dehydrogenase (NAD+): U0355_06710.
* L-Glutamate 5-semialdehyde => L-Glutamate. L-Glutamate 5-semialdehyde + NADP+ + H2O <=> L-Glutamate + NADPH + H+ (R13148, EC 1.2.1.88). Catalysed by 1-pyrroline-5-carboxylate dehydrogenase: pruA (U0355_12210).
* L-Arginine => L-Ornithine. L-Arginine + H2O <=> L-Ornithine + Urea (R00551, EC 3.5.3.1). Catalysed by arginase: rocF (U0355_13920).
* 4-Guanidinobutanamide => 4-Guanidinobutanoate. 4-Guanidinobutanamide + H2O <=> 4-Guanidinobutanoate + Ammonia (R03180, EC 3.5.1.4). Catalysed by amidase: U0355_03910.
* 4-Aminobutyraldehyde => 4-Aminobutanoate. 4-Aminobutyraldehyde + NADP+ + H2O <=> 4-Aminobutanoate + NADPH + H+ (R01986, EC 1.2.1.3). Catalysed by aldehyde dehydrogenase (NAD+): U0355_06710.
* 4-Aminobutyraldehyde => 4-Aminobutanoate. 4-Aminobutyraldehyde + NAD+ + H2O <=> 4-Aminobutanoate + NADH + H+ (R02549, EC 1.2.1.3). Catalysed by aldehyde dehydrogenase (NAD+): U0355_06710.
* L-Glutamate 5-semialdehyde => L-Glutamate. L-Glutamate 5-semialdehyde + NAD+ + H2O <=> L-Glutamate + NADH + H+ (R00245, EC 1.2.1.88). Catalysed by 1-pyrroline-5-carboxylate dehydrogenase: pruA.
* (S)-1-Pyrroline-5-carboxylate => L-Glutamate. (S)-1-Pyrroline-5-carboxylate + NAD+ + 2 H2O <=> L-Glutamate + NADH + H+ (R00707, EC 1.2.1.88). Catalysed by 1-pyrroline-5-carboxylate dehydrogenase: pruA.
* L-1-Pyrroline-3-hydroxy-5-carboxylate => Hydroxyproline. Hydroxyproline + NAD+ <=> L-1-Pyrroline-3-hydroxy-5-carboxylate + NADH + H+ (R03291, EC 1.5.1.2). Catalysed by pyrroline-5-carboxylate reductase: proC.
* L-1-Pyrroline-3-hydroxy-5-carboxylate => Hydroxyproline. Hydroxyproline + NADP+ <=> L-1-Pyrroline-3-hydroxy-5-carboxylate + NADPH + H+ (R03293, EC 1.5.1.2). Catalysed by pyrroline-5-carboxylate reductase: proC.
* L-4-Hydroxyglutamate semialdehyde => L-erythro-4-Hydroxyglutamate. L-erythro-4-Hydroxyglutamate + NADH + H+ <=> L-4-Hydroxyglutamate semialdehyde + NAD+ + H2O (R05051, EC 1.2.1.88). Catalysed by 1-pyrroline-5-carboxylate dehydrogenase: pruA.
* L-1-Pyrroline-3-hydroxy-5-carboxylate => L-erythro-4-Hydroxyglutamate. L-1-Pyrroline-3-hydroxy-5-carboxylate + NAD+ + 2 H2O <=> L-erythro-4-Hydroxyglutamate + NADH + H+ (R04444, EC 1.2.1.88). Catalysed by 1-pyrroline-5-carboxylate dehydrogenase: pruA.
* L-1-Pyrroline-3-hydroxy-5-carboxylate => L-erythro-4-Hydroxyglutamate. L-1-Pyrroline-3-hydroxy-5-carboxylate + NADP+ + 2 H2O <=> L-erythro-4-Hydroxyglutamate + NADPH + H+ (R04445, EC 1.2.1.88). Catalysed by 1-pyrroline-5-carboxylate dehydrogenase: pruA.

This pathway is Arginine and proline metabolism - Salimicrobium sp. PL1-032A.
KEGG pathway sapl00330
Class: Metabolism > Amino acid metabolism

[Modules complete in this genome]
* Proline metabolism (M00972)
